EMBL GEMs Roseomonas gilardii U14 5: Aromatic Compound degradation
Organism: Roseomonas gilardii U14 5
5 reactions and 5 genes.
The model file names no subsystems; reactions are grouped by the subsystem or pathway that their identifiers have in BiGG, VMH, KEGG or MetaCyc, so a group may be only a fragment of its pathway.

1. Benzoylsuccinyl-CoA thiolase
   CoA + 4 H+ + O-Succinylbenzoyl-CoA <=> Succinyl-CoA + Benzoyl-CoA  (cytosol)

2. Succinyl:benzoate CoA transferase
   4 H+ + Succinyl-CoA + Benzoate <=> Succinate + Benzoyl-CoA  (cytosol)
   Genes: WP_075797943.1

3. Succinyl:4-hydroxybenzoate CoA transferase
   4-Hydroxybenzoate + Succinyl-CoA <=> Succinate + 4 hydroxybenoyl CoA  (cytosol)
   Genes: WP_075797943.1

4. 4-hydroxybenzoylCoA reducatse
   6 H+ + 4 hydroxybenoyl CoA + Ferredoxin (reduced form 4:2) => H2O + Benzoyl-CoA + Ferredoxin (oxidized form 4:2)  (cytosol)
   Genes: WP_075797034.1 and WP_075798136.1 and WP_075799752.1

5. VNDH 2, EC 1.2.1.64
   H2O + NAD+ + 4-Hydroxybenzaldehyde => 4-Hydroxybenzoate + 2 H+ + NADH  (cytosol)
   Genes: WP_075800762.1

Genes: WP_075797034.1, WP_075798136.1, WP_075799752.1, WP_075797943.1, WP_075800762.1